Phenylpropanoid biosynthesis - Mangifera indica (mango)
KEGG pathway minc00940
Organism: Mangifera indica (mango) (Eukaryotes > Plants > Eudicots > Sumac family)
Derived from the reference map by orthology, which does not show that the pathway is active here.
Class: Metabolism > Biosynthesis of other secondary metabolites

Phenylpropanoids are a group of plant secondary metabolites derived from phenylalanine and having a wide variety of functions both as structural and signaling molecules. Phenylalanine is first converted to cinnamic acid by deamination. It is followed by hydroxylation and frequent methylation to generate coumaric acid and other acids with a phenylpropane (C6-C3) unit. Reduction of the CoA-activated carboxyl groups of these acids results in the corresponding aldehydes and alcohols. The alcohols are called monolignols, the starting compounds for biosynthesis of lignin.

## Monolignol biosynthesis, phenylalanine/tyrosine => monolignol (module M00039, complete in this genome)
1) L-Phenylalanine => trans-Cinnamate. L-Phenylalanine <=> trans-Cinnamate + Ammonia (R00697, EC 4.3.1.24). Catalysed by phenylalanine ammonia-lyase: 123192215, 123193566, 123201898, 123206701, 123206728, 123209119, 123224083, 123224091, 123225153, 123228411.
2) trans-Cinnamate => 4-Coumarate. trans-Cinnamate + [Reduced NADPH---hemoprotein reductase] + Oxygen <=> 4-Coumarate + [Oxidized NADPH---hemoprotein reductase] + H2O (R02253, EC 1.14.14.91). Catalysed by trans-cinnamate 4-monooxygenase: 123200117, 123211848.
3) New starting compound: L-Tyrosine => 4-Coumarate. Reaction R00737. No gene is listed for this step.
4) 4-Coumarate => p-Coumaroyl-CoA. ATP + 4-Coumarate + CoA <=> AMP + Diphosphate + p-Coumaroyl-CoA (R01616, EC 6.2.1.12). Catalysed by 4-coumarate--CoA ligase: 123194030, 123195564, 123195575, 123204716, 123205016, 123208859, 123209447, 123211264, 123212018, 123212452, 123213555, 123219449, 123222555.
5) p-Coumaroyl-CoA => 4-Hydroxycinnamyl aldehyde. 4-Hydroxycinnamyl aldehyde + CoA + NADP+ <=> p-Coumaroyl-CoA + NADPH + H+ (R01615, EC 1.2.1.44). Catalysed by cinnamoyl-CoA reductase: 123206446, 123206471, 123209988, 123210607, 123210934, 123218467, 123218562.
6) 4-Hydroxycinnamyl aldehyde => 4-Coumaryl alcohol. 4-Hydroxycinnamyl aldehyde + NADPH + H+ <=> 4-Coumaryl alcohol + NADP+ (R07437, EC 1.1.1.195). Catalysed by cinnamyl-alcohol dehydrogenase: 123196990, 123198687, 123203552, 123206627, 123207077, 123207668, 123209048, 123212584, 123212740, 123228002, 123229168; cinnamyl-alcohol dehydrogenase: 123197599, 123198345, 123205911, 123206481, 123219148, 123225195, 123225246.
7) From the product of step 4: p-Coumaroyl-CoA => 4-Coumaroylshikimate. p-Coumaroyl-CoA + Shikimate <=> CoA + 4-Coumaroylshikimate (R02416, EC 2.3.1.133). Catalysed by shikimate O-hydroxycinnamoyltransferase: 123195221, 123195655, 123206133, 123208284, 123210797, 123211239, 123211777, 123212333, 123218117, 123220489, 123220885, 123221796.
8) 4-Coumaroylshikimate => 5-O-Caffeoylshikimic acid. 4-Coumaroylshikimate + [Reduced NADPH---hemoprotein reductase] + Oxygen <=> 5-O-Caffeoylshikimic acid + [Oxidized NADPH---hemoprotein reductase] + H2O (R06582, EC 1.14.14.96). Catalysed by 5-O-(4-coumaroyl)-D-quinate 3'-monooxygenase: 123211020, 123211225, 123224750.
9) 5-O-Caffeoylshikimic acid => Caffeoyl-CoA. 5-O-Caffeoylshikimic acid + CoA <=> Caffeoyl-CoA + Shikimate (R07433, EC 2.3.1.133). Catalysed by shikimate O-hydroxycinnamoyltransferase: 123195221, 123195655, 123206133, 123208284, 123210797, 123211239, 123211777, 123212333, 123218117, 123220489, 123220885, 123221796.
10) Caffeoyl-CoA => Feruloyl-CoA. S-Adenosyl-L-methionine + Caffeoyl-CoA <=> S-Adenosyl-L-homocysteine + Feruloyl-CoA (R01942, EC 2.1.1.104). Catalysed by caffeoyl-CoA O-methyltransferase: 123200018, 123200959, 123206883, 123206885, 123212834, 123227387.
11) Feruloyl-CoA => Coniferyl aldehyde. Coniferyl aldehyde + CoA + NADP+ <=> Feruloyl-CoA + NADPH + H+ (R02193, EC 1.2.1.44). Catalysed by cinnamoyl-CoA reductase: 123206446, 123206471, 123209988, 123210607, 123210934, 123218467, 123218562.
12) Coniferyl aldehyde => Coniferyl alcohol. Coniferyl alcohol + NADP+ <=> Coniferyl aldehyde + NADPH + H+ (R02593, EC 1.1.1.195). Catalysed by cinnamyl-alcohol dehydrogenase: 123196990, 123198687, 123203552, 123206627, 123207077, 123207668, 123209048, 123212584, 123212740, 123228002, 123229168; cinnamyl-alcohol dehydrogenase: 123197599, 123198345, 123205911, 123206481, 123219148, 123225195, 123225246.
13) From the product of step 11: Coniferyl aldehyde => 5-Hydroxyconiferaldehyde. Coniferyl aldehyde + NADPH + H+ + Oxygen <=> 5-Hydroxyconiferaldehyde + NADP+ + H2O (R06572, EC 1.14.13.-). Catalysed by ferulate-5-hydroxylase: 123199277, 123214900, 123227833.
14) 5-Hydroxyconiferaldehyde => Sinapoyl aldehyde. 5-Hydroxyconiferaldehyde + S-Adenosyl-L-methionine <=> Sinapoyl aldehyde + S-Adenosyl-L-homocysteine (R06576, EC 2.1.1.68). Catalysed by caffeic acid 3-O-methyltransferase / acetylserotonin O-methyltransferase / flavone 3'-O-methyltransferase: 123193589, 123193590, 123201620, 123203759, 123206967, 123207172, 123207173, 123207175, 123209138, 123210223, 123215322, 123215323, 123228814, 123228972, 123228974, 123229057, 123229059, 123230013, 123230022.
15) Sinapoyl aldehyde => Sinapyl alcohol. Sinapyl alcohol + NADP+ <=> Sinapoyl aldehyde + NADPH + H+ (R03918, EC 1.1.1.195). Catalysed by cinnamyl-alcohol dehydrogenase: 123196990, 123198687, 123203552, 123206627, 123207077, 123207668, 123209048, 123212584, 123212740, 123228002, 123229168; cinnamyl-alcohol dehydrogenase: 123197599, 123198345, 123205911, 123206481, 123219148, 123225195, 123225246.

## Further reactions
trans-Cinnamate => Cinnamoyl-CoA. ATP + trans-Cinnamate + CoA <=> AMP + Diphosphate + Cinnamoyl-CoA (R02255, EC 6.2.1.12). Catalysed by 4-coumarate--CoA ligase: 123194030, 123195564, 123195575, 123204716, 123205016, 123208859, 123209447, 123211264, 123212018, 123212452, 123213555, 123219449, 123222555.
Cinnamoyl-CoA => Cinnamaldehyde. Cinnamaldehyde + CoA + NADP+ <=> Cinnamoyl-CoA + NADPH + H+ (R02506, EC 1.2.1.44). Catalysed by cinnamoyl-CoA reductase: 123206446, 123206471, 123209988, 123210607, 123210934, 123218467, 123218562.
Cinnamoyl-CoA => p-Coumaroyl-CoA. Cinnamoyl-CoA + [Reduced NADPH---hemoprotein reductase] + Oxygen <=> p-Coumaroyl-CoA + [Oxidized NADPH---hemoprotein reductase] + H2O (R08815, EC 1.14.14.91). Catalysed by trans-cinnamate 4-monooxygenase: 123200117, 123211848.
p-Coumaroyl-CoA => p-Coumaroyl quinic acid. p-Coumaroyl-CoA + Quinate <=> CoA + p-Coumaroyl quinic acid (R07432, EC 2.3.1.133). Catalysed by shikimate O-hydroxycinnamoyltransferase: 123195221, 123195655, 123206133, 123208284, 123210797, 123211239, 123211777, 123212333, 123218117, 123220489, 123220885, 123221796.
p-Coumaroyl quinic acid => Chlorogenate. p-Coumaroyl quinic acid + [Reduced NADPH---hemoprotein reductase] + Oxygen <=> Chlorogenate + [Oxidized NADPH---hemoprotein reductase] + H2O (R04342, EC 1.14.14.96). Catalysed by 5-O-(4-coumaroyl)-D-quinate 3'-monooxygenase: 123211020, 123211225, 123224750.
Chlorogenate => Caffeoyl-CoA. Caffeoyl-CoA + Quinate <=> CoA + Chlorogenate (R01945, EC 2.3.1.133). Catalysed by shikimate O-hydroxycinnamoyltransferase: 123195221, 123195655, 123206133, 123208284, 123210797, 123211239, 123211777, 123212333, 123218117, 123220489, 123220885, 123221796.
Caffeoyl-CoA => Caffeic aldehyde. Caffeic aldehyde + CoA + NADP+ <=> Caffeoyl-CoA + NADPH + H+ (R01941, EC 1.2.1.44). Catalysed by cinnamoyl-CoA reductase: 123206446, 123206471, 123209988, 123210607, 123210934, 123218467, 123218562.
Caffeic aldehyde => Caffeyl alcohol. Caffeic aldehyde + NADPH + H+ <=> Caffeyl alcohol + NADP+ (R06571, EC 1.1.1.195). Catalysed by cinnamyl-alcohol dehydrogenase: 123196990, 123198687, 123203552, 123206627, 123207077, 123207668, 123209048, 123212584, 123212740, 123228002, 123229168.
Caffeyl alcohol => Coniferyl alcohol. Caffeyl alcohol + S-Adenosyl-L-methionine <=> Coniferyl alcohol + S-Adenosyl-L-homocysteine (R06575, EC 2.1.1.68). Catalysed by caffeic acid 3-O-methyltransferase / acetylserotonin O-methyltransferase / flavone 3'-O-methyltransferase: 123193589, 123193590, 123201620, 123203759, 123206967, 123207172, 123207173, 123207175, 123209138, 123210223, 123215322, 123215323, 123228814, 123228972, 123228974, 123229057, 123229059, 123230013, 123230022.
Coniferyl alcohol => Coniferin. UDP-glucose + Coniferyl alcohol <=> UDP + Coniferin (R02594, EC 2.4.1.111). Catalysed by coniferyl-alcohol glucosyltransferase: 123198814, 123198869, 123198908, 123199053, 123217498, 123226413.
Coniferyl alcohol <=> Guaiacyl lignin (R02596, EC 1.11.1.7). Catalysed by peroxidase: 123192273, 123192310, 123192578, 123193658, 123193664, 123194020, 123194192, 123194338, 123195865, 123195912, 123196052, 123197035, 123198011, 123198397, 123198670, 123198727, 123198833, 123199034, 123199152, 123199508, 123200207, 123200306, 123201256, 123202443, 123202454, 123202461, 123202551, 123203066, 123203600, 123204277, 123205164, 123205166, 123206024, 123206033, 123206675, 123207067, 123207412, 123208509, 123208596, 123208597, 123209320, 123209501, 123209512, 123209542, 123209747, 123209791, 123209792, 123209793, 123210304, 123210958, 123212289, 123213459, 123213460, 123213782, 123214042, 123214245, 123214353, 123214866, 123216420, 123216573, 123216867, 123217588, 123217656, 123218004, 123218050, 123218182, 123218973, 123219578, 123219625, 123219743, 123220169, 123220857, 123221202, 123222918, 123223873, 123224408, 123225298, 123226583, 123227058, 123227347, 123228403, 123229388, 123229397, 123229404, 123229598, 123230089; peroxiredoxin 6: 123221339.
Coniferyl alcohol => 5-Hydroxyconiferyl alcohol. Coniferyl alcohol + NADPH + H+ + Oxygen <=> 5-Hydroxyconiferyl alcohol + NADP+ + H2O (R06573, EC 1.14.13.-). Catalysed by ferulate-5-hydroxylase: 123199277, 123214900, 123227833.
5-Hydroxyconiferyl alcohol => Sinapyl alcohol. 5-Hydroxyconiferyl alcohol + S-Adenosyl-L-methionine <=> Sinapyl alcohol + S-Adenosyl-L-homocysteine (R06577, EC 2.1.1.68). Catalysed by caffeic acid 3-O-methyltransferase / acetylserotonin O-methyltransferase / flavone 3'-O-methyltransferase: 123193589, 123193590, 123201620, 123203759, 123206967, 123207172, 123207173, 123207175, 123209138, 123210223, 123215322, 123215323, 123228814, 123228972, 123228974, 123229057, 123229059, 123230013, 123230022.
Sinapyl alcohol => Syringin. UDP-glucose + Sinapyl alcohol <=> UDP + Syringin (R03605, EC 2.4.1.111). Catalysed by coniferyl-alcohol glucosyltransferase: 123198814, 123198869, 123198908, 123199053, 123217498, 123226413.
Sinapyl alcohol <=> Syringyl lignin (R03919, EC 1.11.1.7). Catalysed by peroxidase: 123192273, 123192310, 123192578, 123193658, 123193664, 123194020, 123194192, 123194338, 123195865, 123195912, 123196052, 123197035, 123198011, 123198397, 123198670, 123198727, 123198833, 123199034, 123199152, 123199508, 123200207, 123200306, 123201256, 123202443, 123202454, 123202461, 123202551, 123203066, 123203600, 123204277, 123205164, 123205166, 123206024, 123206033, 123206675, 123207067, 123207412, 123208509, 123208596, 123208597, 123209320, 123209501, 123209512, 123209542, 123209747, 123209791, 123209792, 123209793, 123210304, 123210958, 123212289, 123213459, 123213460, 123213782, 123214042, 123214245, 123214353, 123214866, 123216420, 123216573, 123216867, 123217588, 123217656, 123218004, 123218050, 123218182, 123218973, 123219578, 123219625, 123219743, 123220169, 123220857, 123221202, 123222918, 123223873, 123224408, 123225298, 123226583, 123227058, 123227347, 123228403, 123229388, 123229397, 123229404, 123229598, 123230089; peroxiredoxin 6: 123221339.
5-Hydroxyconiferyl alcohol <=> 5-Hydroxy-guaiacyl lignin (R07443, EC 1.11.1.7). Catalysed by peroxidase: 123192273, 123192310, 123192578, 123193658, 123193664, 123194020, 123194192, 123194338, 123195865, 123195912, 123196052, 123197035, 123198011, 123198397, 123198670, 123198727, 123198833, 123199034, 123199152, 123199508, 123200207, 123200306, 123201256, 123202443, 123202454, 123202461, 123202551, 123203066, 123203600, 123204277, 123205164, 123205166, 123206024, 123206033, 123206675, 123207067, 123207412, 123208509, 123208596, 123208597, 123209320, 123209501, 123209512, 123209542, 123209747, 123209791, 123209792, 123209793, 123210304, 123210958, 123212289, 123213459, 123213460, 123213782, 123214042, 123214245, 123214353, 123214866, 123216420, 123216573, 123216867, 123217588, 123217656, 123218004, 123218050, 123218182, 123218973, 123219578, 123219625, 123219743, 123220169, 123220857, 123221202, 123222918, 123223873, 123224408, 123225298, 123226583, 123227058, 123227347, 123228403, 123229388, 123229397, 123229404, 123229598, 123230089; peroxiredoxin 6: 123221339.
Caffeic aldehyde => Coniferyl aldehyde. Caffeic aldehyde + S-Adenosyl-L-methionine <=> Coniferyl aldehyde + S-Adenosyl-L-homocysteine (R06574, EC 2.1.1.68). Catalysed by caffeic acid 3-O-methyltransferase / acetylserotonin O-methyltransferase / flavone 3'-O-methyltransferase: 123193589, 123193590, 123201620, 123203759, 123206967, 123207172, 123207173, 123207175, 123209138, 123210223, 123215322, 123215323, 123228814, 123228972, 123228974, 123229057, 123229059, 123230013, 123230022.
Coniferyl aldehyde => Ferulate. Coniferyl aldehyde + H2O + NAD+ <=> Ferulate + NADH + H+ (R05700, EC 1.2.1.68). Catalysed by coniferyl-aldehyde dehydrogenase: 123194676, 123200334.
Ferulate => Feruloyl-CoA. ATP + Ferulate + CoA <=> AMP + Diphosphate + Feruloyl-CoA (R02194, EC 6.2.1.12). Catalysed by 4-coumarate--CoA ligase: 123194030, 123195564, 123195575, 123204716, 123205016, 123208859, 123209447, 123211264, 123212018, 123212452, 123213555, 123219449, 123222555.
5-Hydroxyferuloyl-CoA => 5-Hydroxyconiferaldehyde. 5-Hydroxyferuloyl-CoA + NADPH + H+ <=> 5-Hydroxyconiferaldehyde + CoA + NADP+ (R06569, EC 1.2.1.44). Catalysed by cinnamoyl-CoA reductase: 123206446, 123206471, 123209988, 123210607, 123210934, 123218467, 123218562.
5-Hydroxyconiferaldehyde => 5-Hydroxyconiferyl alcohol. 5-Hydroxyconiferaldehyde + NADPH + H+ <=> 5-Hydroxyconiferyl alcohol + NADP+ (R06570, EC 1.1.1.195). Catalysed by cinnamyl-alcohol dehydrogenase: 123196990, 123198687, 123203552, 123206627, 123207077, 123207668, 123209048, 123212584, 123212740, 123228002, 123229168; cinnamyl-alcohol dehydrogenase: 123197599, 123198345, 123205911, 123206481, 123219148, 123225195, 123225246.
5-Hydroxyferuloyl-CoA => Sinapoyl-CoA. 5-Hydroxyferuloyl-CoA + S-Adenosyl-L-methionine <=> Sinapoyl-CoA + S-Adenosyl-L-homocysteine (R06578, EC 2.1.1.104). Catalysed by caffeoyl-CoA O-methyltransferase: 123200018, 123200959, 123206883, 123206885, 123212834, 123227387.
Sinapoyl-CoA => Sinapoyl aldehyde. Sinapoyl aldehyde + CoA + NADP+ <=> Sinapoyl-CoA + NADPH + H+ (R02220, EC 1.2.1.44). Catalysed by cinnamoyl-CoA reductase: 123206446, 123206471, 123209988, 123210607, 123210934, 123218467, 123218562.
Sinapoyl aldehyde => Sinapate. Sinapoyl aldehyde + NAD+ + H2O <=> Sinapate + NADH + H+ (R07441, EC 1.2.1.68). Catalysed by coniferyl-aldehyde dehydrogenase: 123194676, 123200334.
Sinapate => Sinapoyl-CoA. ATP + Sinapate + CoA <=> AMP + Diphosphate + Sinapoyl-CoA (R02221, EC 6.2.1.12). Catalysed by 4-coumarate--CoA ligase: 123194030, 123195564, 123195575, 123204716, 123205016, 123208859, 123209447, 123211264, 123212018, 123212452, 123213555, 123219449, 123222555.
Sinapoyl aldehyde => Sinapate. Sinapoyl aldehyde + NADP+ + H2O <=> Sinapate + NADPH + H+ (R07442, EC 1.2.1.68). Catalysed by coniferyl-aldehyde dehydrogenase: 123194676, 123200334.
Ferulate => 5-Hydroxyferulic acid. Ferulate + NADPH + H+ + Oxygen <=> 5-Hydroxyferulic acid + NADP+ + H2O (R07440, EC 1.14.13.-). Catalysed by ferulate-5-hydroxylase: 123199277, 123214900, 123227833.
5-Hydroxyferulic acid => Sinapate. S-Adenosyl-L-methionine + 5-Hydroxyferulic acid <=> S-Adenosyl-L-homocysteine + Sinapate (R02379, EC 2.1.1.68). Catalysed by caffeic acid 3-O-methyltransferase / acetylserotonin O-methyltransferase / flavone 3'-O-methyltransferase: 123193589, 123193590, 123201620, 123203759, 123206967, 123207172, 123207173, 123207175, 123209138, 123210223, 123215322, 123215323, 123228814, 123228972, 123228974, 123229057, 123229059, 123230013, 123230022.
5-Hydroxyferulic acid => 5-Hydroxyferuloyl-CoA. 5-Hydroxyferulic acid + CoA + ATP <=> 5-Hydroxyferuloyl-CoA + AMP + Diphosphate (R06583, EC 6.2.1.12). Catalysed by 4-coumarate--CoA ligase: 123194030, 123195564, 123195575, 123204716, 123205016, 123208859, 123209447, 123211264, 123212018, 123212452, 123213555, 123219449, 123222555.
Coniferyl aldehyde => Ferulate. Coniferyl aldehyde + H2O + NADP+ <=> Ferulate + NADPH + H+ (R05701, EC 1.2.1.68). Catalysed by coniferyl-aldehyde dehydrogenase: 123194676, 123200334.
Caffeate => Caffeoyl-CoA. ATP + Caffeate + CoA <=> AMP + Diphosphate + Caffeoyl-CoA (R01943, EC 6.2.1.12). Catalysed by 4-coumarate--CoA ligase: 123194030, 123195564, 123195575, 123204716, 123205016, 123208859, 123209447, 123211264, 123212018, 123212452, 123213555, 123219449, 123222555.
Caffeate => Ferulate. S-Adenosyl-L-methionine + Caffeate <=> S-Adenosyl-L-homocysteine + Ferulate (R03366, EC 2.1.1.68). Catalysed by caffeic acid 3-O-methyltransferase / acetylserotonin O-methyltransferase / flavone 3'-O-methyltransferase: 123193589, 123193590, 123201620, 123203759, 123206967, 123207172, 123207173, 123207175, 123209138, 123210223, 123215322, 123215323, 123228814, 123228972, 123228974, 123229057, 123229059, 123230013, 123230022.
4-Coumaryl alcohol => 4-Hydroxycinnamyl alcohol 4-D-glucoside. UDP-glucose + 4-Coumaryl alcohol <=> UDP + 4-Hydroxycinnamyl alcohol 4-D-glucoside (R04005, EC 2.4.1.111). Catalysed by coniferyl-alcohol glucosyltransferase: 123198814, 123198869, 123198908, 123199053, 123217498, 123226413.
4-Coumaryl alcohol <=> p-Hydroxyphenyl lignin (R04007, EC 1.11.1.7). Catalysed by peroxidase: 123192273, 123192310, 123192578, 123193658, 123193664, 123194020, 123194192, 123194338, 123195865, 123195912, 123196052, 123197035, 123198011, 123198397, 123198670, 123198727, 123198833, 123199034, 123199152, 123199508, 123200207, 123200306, 123201256, 123202443, 123202454, 123202461, 123202551, 123203066, 123203600, 123204277, 123205164, 123205166, 123206024, 123206033, 123206675, 123207067, 123207412, 123208509, 123208596, 123208597, 123209320, 123209501, 123209512, 123209542, 123209747, 123209791, 123209792, 123209793, 123210304, 123210958, 123212289, 123213459, 123213460, 123213782, 123214042, 123214245, 123214353, 123214866, 123216420, 123216573, 123216867, 123217588, 123217656, 123218004, 123218050, 123218182, 123218973, 123219578, 123219625, 123219743, 123220169, 123220857, 123221202, 123222918, 123223873, 123224408, 123225298, 123226583, 123227058, 123227347, 123228403, 123229388, 123229397, 123229404, 123229598, 123230089; peroxiredoxin 6: 123221339.
5-O-Caffeoylshikimic acid => Caffeate. 5-O-Caffeoylshikimic acid + H2O <=> Caffeate + Shikimate (R10701, EC 3.1.1.-). Catalysed by caffeoylshikimate esterase: 123225800.

## Modules complete in this genome
Flavanone biosynthesis, phenylalanine => naringenin (M00137)
Monolignol biosynthesis, phenylalanine/tyrosine => monolignol (M00039)
